Coenzyme A biosynthesis in Halorientalis regularis

Class: Cofactor biosynthesis. Proteins placed by automatic annotation (unreviewed entries).

Sub-pathway: CoA from (R)-pantothenate
Step 3 of 5: phosphopantothenoylcysteine decarboxylase (EC 4.1.1.36); phosphopantothenate--cysteine ligase (CTP) (EC 6.3.2.5). Genes: coaBC (SAMN05216218_110118, A0A1G7PGP9)
  N-[(R)-4-phosphopantothenoyl]-L-cysteine + H(+) = (R)-4'-phosphopantetheine + CO2 [RHEA:16793]
  (R)-4'-phosphopantothenate + L-cysteine + CTP = N-[(R)-4-phosphopantothenoyl]-L-cysteine + CMP + diphosphate + H(+) [RHEA:19397]
Step 4 of 5: pantetheine-phosphate adenylyltransferase (EC 2.7.7.3). Genes: coaD (SAMN05216218_10895, A0A1G7MWQ1)
  (R)-4'-phosphopantetheine + ATP + H(+) = 3'-dephospho-CoA + diphosphate [RHEA:19801]

Not placed at a step:
Member: 3-methyl-2-oxobutanoate hydroxymethyltransferase (EC 2.1.2.11). Genes: panB (SAMN05216218_10847, A0A1G7MSH7)
  (6R)-5,10-methylene-5,6,7,8-tetrahydrofolate + 3-methyl-2-oxobutanoate + H2O = 2-dehydropantoate + (6S)-5,6,7,8-tetrahydrofolate [RHEA:11824]
Member: 2-dehydropantoate 2-reductase (EC 1.1.1.169). Genes: SAMN05216218_1059 (A0A1G7JP57)
  (R)-pantoate + NADP(+) = 2-dehydropantoate + NADPH + H(+) [RHEA:16233]
  (R)-pantoate + NAD(+) = 2-dehydropantoate + NADH + H(+) [RHEA:61292]
Member: aspartate 1-decarboxylase (EC 4.1.1.11). Genes: mfnA (SAMN05216218_104233, A0A1G7J7Q3)
  L-aspartate + H(+) = beta-alanine + CO2 [RHEA:19497]
Member: 4-phosphopantoate--beta-alanine ligase (EC 6.3.2.36). Genes: SAMN05216218_104205 (A0A1G7J505)
  (R)-4-phosphopantoate + beta-alanine + ATP = (R)-4'-phosphopantothenate + AMP + diphosphate + H(+) [RHEA:27930]
Member: pantoate kinase (EC 2.7.1.169). Genes: SAMN05216218_104207 (A0A1G7J574)
  (R)-pantoate + ATP = (R)-4-phosphopantoate + ADP + H(+) [RHEA:28246]
Member: GTP-dependent dephospho-CoA kinase (EC 2.7.1.237). Genes: SAMN05216218_11369 (A0A1G7QRP6)
  3'-dephospho-CoA + GTP = GDP + CoA + H(+) [RHEA:61156]
